UMP biosynthesis via de novo pathway in Rheinheimera nanhaiensis E407-8

Class: Pyrimidine metabolism. Proteins placed by automatic annotation (unreviewed entries).

Sub-pathway: (S)-dihydroorotate from bicarbonate
Step 1 of 3: carbamoyl-phosphate synthase (glutamine-hydrolyzing) (EC 6.3.5.5); glutaminase (EC 3.5.1.2). Genes: carA (RNAN_3383, I1E233)
  hydrogencarbonate + L-glutamine + 2 ATP + H2O = carbamoyl phosphate + L-glutamate + 2 ADP + phosphate + 2 H(+) [RHEA:18633]
  L-glutamine + H2O = L-glutamate + NH4(+) [RHEA:15889]
Step 1 of 3: carbamoyl-phosphate synthase (glutamine-hydrolyzing) (EC 6.3.5.5); carbamoyl-phosphate synthase (ammonia) (EC 6.3.4.16). Genes: carB (RNAN_3384, I1E234)
  hydrogencarbonate + L-glutamine + 2 ATP + H2O = carbamoyl phosphate + L-glutamate + 2 ADP + phosphate + 2 H(+) [RHEA:18633]
  hydrogencarbonate + NH4(+) + 2 ATP = carbamoyl phosphate + 2 ADP + phosphate + 2 H(+) [RHEA:18029]
Step 2 of 3: aspartate carbamoyltransferase (EC 2.1.3.2). Genes: pyrB (RNAN_0257, I1DTB6)
  carbamoyl phosphate + L-aspartate = N-carbamoyl-L-aspartate + phosphate + H(+) [RHEA:20013]
Step 3 of 3: dihydroorotase (EC 3.5.2.3). Genes: pyrC (RNAN_1746, I1DXI0)
  (S)-dihydroorotate + H2O = N-carbamoyl-L-aspartate + H(+) [RHEA:24296]

Sub-pathway: orotate from (S)-dihydroorotate (quinone route)
Step 1 of 1: dihydroorotate dehydrogenase (quinone) (EC 1.3.5.2). Genes: pyrD (RNAN_2223, I1DYV3)
  (S)-dihydroorotate + a quinone = orotate + a quinol [RHEA:30187]

Sub-pathway: UMP from orotate
Step 1 of 2: orotate phosphoribosyltransferase (EC 2.4.2.10). Genes: pyrE (RNAN_1204, I1DW05)
  orotidine 5'-phosphate + diphosphate = orotate + 5-phospho-alpha-D-ribose 1-diphosphate [RHEA:10380]
Step 2 of 2: orotidine-5'-phosphate decarboxylase (EC 4.1.1.23). Genes: pyrF (RNAN_2189, I1DYR9)
  orotidine 5'-phosphate + H(+) = UMP + CO2 [RHEA:11596]
